Amino acids and related molecules in Terasakiella pusilla DSM 6293
Subsystem of EMBL GEMs Terasakiella pusilla DSM 6293, a genome-scale metabolic model of Terasakiella pusilla DSM 6293. It holds 5 reactions and 4 genes.
The model file names no subsystems; reactions are grouped by the subsystem or pathway that their identifiers have in BiGG, VMH, KEGG or MetaCyc, so a group may be only a fragment of its pathway.

1. Dihydroxy acid dehydratase  2 3 dihydroxy 3 methylpentanoate
   (R)-2,3-Dihydroxy-3-methylpentanoate => H2O + R 2 Oxo 3 methylpentanoate  (cytosol)

2. Isoleucine dehydrogenase, EC 1.4.1.20, 1.4.1.9
   H2O + L-Isoleucine + NAD+ <=> H+ + NADH + Ammonium + R 2 Oxo 3 methylpentanoate  (cytosol)
   Genes: WP_051609743.1

3. Gamma glutamyltransferase, EC 3.4.19, 3.4.19.13
   Reduced glutathione + H2O <=> Cys-Gly + L-Glutamate  (extracellular space)
   Genes: WP_028877887.1

4. Histidinol phosphate transaminase, EC 2.6.1.9
   L-Glutamate + 3-(Imidazol-4-yl)-2-oxopropyl phosphate => 2-Oxoglutarate + H+ + L-Histidinol phosphate  (cytosol)
   Genes: WP_028878054.1 or WP_028879293.1

5. Methylmalonate semialdehyde dehydrogenase  acylating
   CoA + NAD+ + S Methylmalonate semialdehyde => CO2 + NADH + Propanoyl-CoA  (cytosol)

Genes: WP_028877887.1, WP_028878054.1, WP_028879293.1, WP_051609743.1